A KEGG organism pathway
Organism: Chitinibacter mangrovi (Prokaryotes > Bacteria > Betaproteobacteria > Chitinibacter)
The steps and any description are KEGG's general ones. This genome's genes are matched to them by orthology.
Only part of this genome's gene assignments is listed here.

[Reactions]
Cyclohexane-1-carboxylate => trans-4-Hydroxycyclohexanecarboxylate. Cyclohexane-1-carboxylate + 2 Reduced ferredoxin + Oxygen + 2 H+ <=> trans-4-Hydroxycyclohexanecarboxylate + 2 Oxidized ferredoxin + H2O (R13327, EC 1.14.15.40). Catalysed by ferredoxin, 2Fe-2S: fdx (ABHF33_12070).

This pathway is Benzoate degradation - Chitinibacter mangrovi.
KEGG pathway cmav00362
Class: Metabolism > Xenobiotics biodegradation and metabolism
